One subsystem of Gut microbiome atlas model msp_1357, a genome-scale metabolic model of unclassified Clostridiales (metagenomic species pangenome msp_1357): 6 reactions.
The model file names no subsystems; reactions are grouped by the subsystem or pathway that their identifiers have in BiGG, VMH, KEGG or MetaCyc, so a group may be only a fragment of its pathway.

- H2O + NAD + 2-Oxopropanal -> NADH + Pyruvate + 2 H+ in the cytosol. Pyruvaldehyde:NAD+ oxidoreductase (EC 1.2.1.22, 1.2.1.23), no gene assigned.
- H2O + ATP + Pyruvate -> Phosphate + AMP + Phosphoenolpyruvate + H+ in the cytosol. ATP:pyruvate,water phosphotransferase (EC 2.7.9.2), no gene assigned.
- NADH + Pyruvate + H+ -> NAD + D-Lactate in the cytosol. (R)-Lactate:NAD+ oxidoreductase (EC 1.1.1.28), no gene assigned.
- Acetyl-CoA + Propionate <-> Acetate + Propionyl-CoA in the cytosol. Acetyl-CoA:propanoate CoA-transferase (EC 2.8.3.1), no gene assigned.
- H2O + NAD + L-Lactaldehyde -> NADH + 2 H+ + L-Lactate in the cytosol. (S)-lactaldehyde:NAD+ oxidoreductase (EC 1.2.1.21, 1.2.1.22), no gene assigned.
- H2O + (R)-S-Lactoylglutathione -> GSH + H+ + D-Lactate in the cytosol. S-(2-Hydroxyacyl)glutathione hydrolase (EC 3.1.2.6), no gene assigned.

Subsystem: Pyruvate metabolism